MapMan bin: External stimuli response > pathogen > effector-triggered immunity (ETI) network > EDS1-PAD4/SAG101 signalling heterodimers > component EDS1
Species: Ananas comosus
Database: MapMan bin assignment (PLAZA 5.0)
Identifier: 26.9.2.4.1
Parent bin: External stimuli response > pathogen > effector-triggered immunity (ETI) network > EDS1-PAD4/SAG101 signalling heterodimers

Genes assigned to this bin (3):
- Aco007915
- Aco026430
- LOC109726118 (protein EDS1L-like)
